tetrahydrofolate biosynthesis II

Organism: Oryza sativa japonica Nipponbare
Source: RiceCyc 3.0 (computationally predicted pathway/genome database)

Identifier: PWY-3742
Pathway class: Folate Biosynthesis
Expected taxonomic range: Viridiplantae; Fungi; Bacteria
Evidence: computational

Reactions in order:
1. GTP + H2O => formate + 7,8-dihydroneopterin 3'-triphosphate (EC 3.5.4.16; GTP-CYCLOHYDRO-I-RXN)
   enzyme: GTP cyclohydrolase I, encoded by LOC_Os04g56710.1 (LOC_OS04G56710.1)
2. 7,8-dihydroneopterin 3'-triphosphate + H2O => dihydroneopterin phosphate + diphosphate (EC 3.6.1.-; H2NEOPTERINP3PYROPHOSPHOHYDRO-RXN)
   no enzyme is linked to this step in the database
3. dihydroneopterin phosphate + H2O => dihydro-neo-pterin + phosphate (EC 3.6.1.-; DIHYDRONEOPTERIN-MONO-P-DEPHOS-RXN)
   no enzyme is linked to this step in the database
4. dihydro-neo-pterin => glycolaldehyde + 6-hydroxymethyl-dihydropterin (EC 4.1.2.25; H2NEOPTERINALDOL-RXN)
   enzyme: dihydroneopterin aldolase, encoded by LOC_Os09g38759.1 (LOC_OS09G38759.1), LOC_Os08g44210.1 (LOC_OS08G44210.1), LOC_Os06g06100.1 (LOC_OS06G06100.1)
5. 6-hydroxymethyl-dihydropterin + ATP => 2-amino-4-hydroxy-6-hydroxymethyl-7,8-dihydropteridine diphosphate + AMP (EC 2.7.6.3; H2PTERIDINEPYROPHOSPHOKIN-RXN)
   enzyme: dihydropteroate synthase, encoded by LOC_Os07g42632.1 (LOC_OS07G42632.1)
   enzyme: F-box domain containing protein, expressed, encoded by LOC_Os11g03680.1 (LOC_OS11G03680.1)
6. L-glutamine + chorismate => L-glutamate + 4-amino-4-deoxychorismate (EC 6.3.5.8; PABASYN-RXN)
   no enzyme is linked to this step in the database
7. 4-amino-4-deoxychorismate => p-aminobenzoate + pyruvate (EC 4.1.3.38; ADCLY-RXN)
   no enzyme is linked to this step in the database
8. p-aminobenzoate + 2-amino-4-hydroxy-6-hydroxymethyl-7,8-dihydropteridine diphosphate => 7,8-dihydropteroate + diphosphate (EC 2.5.1.15; H2PTEROATESYNTH-RXN)
   enzyme: dihydropteroate synthase, encoded by LOC_Os07g42632.1 (LOC_OS07G42632.1), LOC_Os10g35250.1 (LOC_OS10G35250.1)
   follows step 5
9. L-glutamate + 7,8-dihydropteroate + ATP => 7,8-dihydrofolate + phosphate + ADP (EC 6.3.2.12; DIHYDROFOLATESYNTH-RXN)
   no enzyme is linked to this step in the database
10. NADPH + 7,8-dihydrofolate => NADP+ + tetrahydrofolate (EC 1.5.1.3; DIHYDROFOLATEREDUCT-RXN)
   enzyme: thymidylate synthase, encoded by LOC_Os12g26060.1 (LOC_OS12G26060.1), LOC_Os11g29390.1 (LOC_OS11G29390.1)
11. ATP + a tetrahydrofolate polyglutamate + L-glutamate => ADP + phosphate + a tetrahydrofolate polyglutamate (EC 6.3.2.17; FOLYLPOLYGLUTAMATESYNTH-RXN)
   enzyme: tetrahydrofolylpolyglutamate synthase, encoded by LOC_Os10g35940.1 (LOC_OS10G35940.1), LOC_Os03g02030.1 (LOC_OS03G02030.1), LOC_Os10g40130.1 (LOC_OS10G40130.1), LOC_Os12g42870.1 (LOC_OS12G42870.1)
12. tetrahydrofolate + L-glutamate + ATP => THF-L-glutamate + ADP + phosphate (EC 6.3.2.17; RXN-6102)
   enzyme: tetrahydrofolylpolyglutamate synthase, encoded by LOC_Os10g35940.1 (LOC_OS10G35940.1), LOC_Os03g02030.1 (LOC_OS03G02030.1), LOC_Os12g42870.1 (LOC_OS12G42870.1)
   follows step 10
13. p-aminobenzoate + UDP-D-glucose => p-aminobenzoate-β-D-glucopyranosyl ester + UDP (RXN-6142)
   no enzyme is linked to this step in the database
   follows step 7
14. 5,10-methenyl-H4PteGlu(n) + H2O => an N10-formyl-tetrahydrofolate (EC 3.5.4.9; RXN-6282)
   no enzyme is linked to this step in the database
15. an N10-formyl-tetrahydrofolate + ADP + phosphate => a tetrahydrofolate polyglutamate + ATP + formate (EC 6.3.4.3; RXN-6283)
   enzyme: formate-tetrahydrofolate ligase, encoded by LOC_Os09g27420.1 (LOC_OS09G27420.1)

Genes (14): LOC_Os04g56710.1, LOC_Os09g38759.1, LOC_Os08g44210.1, LOC_Os06g06100.1, LOC_Os07g42632.1, LOC_Os11g03680.1, LOC_Os10g35250.1, LOC_Os12g26060.1, LOC_Os11g29390.1, LOC_Os10g35940.1, LOC_Os03g02030.1, LOC_Os10g40130.1, LOC_Os12g42870.1, LOC_Os09g27420.1
